# Cellular respiration > oxidative phosphorylation > NADH dehydrogenase complex > non-core modules > component NDUFS4/18kDa

Organism: Beta vulgaris subsp. vulgaris
Source: MapMan bin assignment (MapMan store resource 534)

Genes assigned to this bin (1):
- bv1_014940_gqhm

Identifier: 2.4.1.4.3
Parent bin: Cellular respiration > oxidative phosphorylation > NADH dehydrogenase complex > non-core modules
